Acetyl-CoA biosynthesis in Umbelopsis vinacea

Class: Metabolic intermediate biosynthesis. Proteins placed by automatic annotation (unreviewed entries).

Sub-pathway: acetyl-CoA from acetate
Step 1 of 2: acetate kinase (EC 2.7.2.1). Genes: INT44_003473 (A0A8H7PVX7)
  acetate + ATP = acetyl phosphate + ADP [RHEA:11352]
